DNA damage response > homologous recombination repair (HR) > Smc5-Smc6 complex > NSE2-SMC5-SMC6 subcomplex > component SMC6
Sequoiadendron giganteum, MapMan bin assignment (PLAZA 5.0)

Identifier: 14.3.6.1.2
Parent bin: DNA damage response > homologous recombination repair (HR) > Smc5-Smc6 complex > NSE2-SMC5-SMC6 subcomplex

Genes assigned to this bin (1):
- SEGI_03190
